Organism: Nothoprocta ornata. Proteins placed by automatic annotation (unreviewed entries).

Member: diphthine--ammonia ligase (EC 6.3.1.14). Genes: Dph6 (NOTORN_R00130, A0A7K7B3X8)
  diphthine-[translation elongation factor 2] + NH4(+) + ATP = diphthamide-[translation elongation factor 2] + AMP + diphosphate + H(+) [RHEA:19753]
Member: 2-(3-amino-3-carboxypropyl)histidine synthase (EC 2.5.1.108). Genes: Dph1 (NOTORN_R01786, A0A7K7AP53)
  L-histidyl-[translation elongation factor 2] + S-adenosyl-L-methionine = 2-[(3S)-amino-3-carboxypropyl]-L-histidyl-[translation elongation factor 2] + S-methyl-5'-thioadenosine + H(+) [RHEA:36783]
Member: diphthine methyl ester synthase (EC 2.1.1.314). Genes: Dph5 (NOTORN_R09251, A0A7K7ASI1)
  2-[(3S)-amino-3-carboxypropyl]-L-histidyl-[translation elongation factor 2] + 4 S-adenosyl-L-methionine = diphthine methyl ester-[translation elongation factor 2] + 4 S-adenosyl-L-homocysteine + 3 H(+) [RHEA:42652]
Other members. Genes: Dph2 (NOTORN_R10352, A0A7K7AFK4)

Pathway: peptidyl-diphthamide biosynthesis (protein modification) in Nothoprocta ornata.
